A KEGG organism pathway
Organism: Chitinimonas arctica (Prokaryotes > Bacteria > Betaproteobacteria > Chitinimonas)
Projected from a reference pathway through KEGG orthologs, so not all of it need apply to this organism.

Reactions:
  di-trans,poly-cis-Undecaprenyl diphosphate => di-trans,poly-cis-Undecaprenyl phosphate. di-trans,poly-cis-Undecaprenyl diphosphate + H2O <=> di-trans,poly-cis-Undecaprenyl phosphate + Orthophosphate (R05627, EC 3.6.1.27). Catalysed by undecaprenyl-diphosphatase: FNU76_10650.
  D-Alanine + (DAG)1 (Glc)2 (GlcNAc)1 (Gro)2 (*)1 (P)2 => (Ala)1 (DAG)1 (Glc)2 (GlcNAc)1 (Gro)2 (*)1 (P)2. ATP + D-Alanine + G13185 <=> AMP + Diphosphate + G13186 (R12812, EC 6.1.1.13). Catalysed by D-alanine--poly(phosphoribitol) ligase subunit 1: FNU76_21590.
  D-Alanine + (DAG)1 (Gal)2 (Glc)1 (Gro)2 (*)1 (P)2 => (Ala)1 (DAG)1 (Gal)2 (Glc)1 (Gro)2 (*)1 (P)2. ATP + D-Alanine + G13192 <=> AMP + Diphosphate + G13193 (R12904, EC 6.1.1.13). Catalysed by D-alanine--poly(phosphoribitol) ligase subunit 1: FNU76_21590.
  D-Alanine + alpha-Glycosylated WTA => (Ala)1 (Glc)1 (GlcNAc)1 (Gro)2 (ManNAc)1 (*)1 (P)2 (PP-Und)1. ATP + D-Alanine + alpha-Glycosylated WTA <=> AMP + Diphosphate + G13180 (R12863, EC 6.1.1.13). Catalysed by D-alanine--poly(phosphoribitol) ligase subunit 1: FNU76_21590.
  D-Alanine + beta-Glycosylated WTA => (Ala)1 (Glc)1 (GlcNAc)1 (Gro)1 (ManNAc)1 (Rib-ol)2 (*)1 (P)3 (PP-Und)1. ATP + D-Alanine + beta-Glycosylated WTA <=> AMP + Diphosphate + G13171 (R12867, EC 6.1.1.13). Catalysed by D-alanine--poly(phosphoribitol) ligase subunit 1: FNU76_21590.
  D-Alanine + alpha-O-GlcNAcylated WTA => (Ala)1 (GlcNAc)2 (Gro)2 (ManNAc)1 (Rib-ol)1 (*)1 (P)3 (PP-Und)1. ATP + D-Alanine + alpha-O-GlcNAcylated WTA <=> AMP + Diphosphate + G13175 (R12871, EC 6.1.1.13). Catalysed by D-alanine--poly(phosphoribitol) ligase subunit 1: FNU76_21590.
  D-Alanine + beta-O-GlcNAcylated WTA => (Ala)1 (GlcNAc)2 (Gro)2 (ManNAc)1 (Rib-ol)1 (*)1 (P)3 (PP-Und)1. ATP + D-Alanine + beta-O-GlcNAcylated WTA <=> AMP + Diphosphate + G13177 (R12873, EC 6.1.1.13). Catalysed by D-alanine--poly(phosphoribitol) ligase subunit 1: FNU76_21590.
  D-Alanine + (GlcNAc)2 (Gro)2 (ManNAc)1 (Rib-ol)1 (*)1 (P)3 (PP-Und)1 => (Ala)1 (GlcNAc)2 (Gro)2 (ManNAc)1 (Rib-ol)1 (*)1 (P)3 (PP-Und)1. ATP + D-Alanine + G13178 <=> AMP + Diphosphate + G13179 (R12875, EC 6.1.1.13). Catalysed by D-alanine--poly(phosphoribitol) ligase subunit 1: FNU76_21590.
  UDP-N-acetyl-alpha-D-glucosamine => UDP-2-acetamido-4-dehydro-2,6-dideoxyglucose. UDP-N-acetyl-alpha-D-glucosamine <=> UDP-2-acetamido-4-dehydro-2,6-dideoxyglucose + H2O (R10266, EC 4.2.1.135). Catalysed by UDP-N-acetylglucosamine 4,6-dehydratase: FNU76_04745.
  UDP-D-glucose + 1,2-Diacyl-sn-glycerol => alpha-Glc-DAG. UDP-D-glucose + 1,2-Diacyl-sn-glycerol <=> UDP + alpha-Glc-DAG (R12902, EC 2.4.1.337). Catalysed by 1,2-diacylglycerol 3-alpha-glucosyltransferase: FNU76_02775.

Name of this pathway: Teichoic acid biosynthesis - Chitinimonas arctica
KEGG pathway cari00552
Class: Metabolism > Glycan biosynthesis and metabolism

Teichoic acids (TAs) are a class of cell surface glycopolymers found in the cell wall of Gram-positive bacteria. They are anionic polymers consisting of glycerol phosphate (GroP) or ribitol phosphate (RboP) repeat units linked by phosphodiester bonds. There are two types of teichoic acids: wall teichoic acid (WTA), which is attached to peptidoglycan by a disaccharide linkage unit, and lipoteichoic acid (LTA), which is attached to the plasma membrane by the Glc-DAG anchor. The repat units of both WTA and LTA may further be modified by glycosyl residues and/or D-alanine esters, generating structural variations.
